# Bysl
Organism: Mus musculus (translated from human by orthology)
Evidence: text mining, prediction, high-throughput screens or automatic expansion of pathway diagrams; not curated as such by hand
Identifier: O54825
Protein name: Bystin

Text-mined or predicted regulation:
Transcription factors without a cited paper, each regulates transcription of Bysl: Ctcf, Egr1, Ets1 [PAZAR, DoRothEA confidence D]; E2f4 [ARACNe-GTEx, PAZAR, DoRothEA confidence D]; Hnf4a [JASPAR, PAZAR, DoRothEA confidence C]; Sp2 [ReMap, DoRothEA confidence D]